L-histidine degradation into L-glutamate in Actinomadura macrotermitis

Class: Amino-acid degradation. Proteins placed by automatic annotation (unreviewed entries).

Sub-pathway: N-formimidoyl-L-glutamate from L-histidine
Step 1 of 3: histidine ammonia-lyase (EC 4.3.1.3). Genes: hutH_1 (ACRB68_12830, A0A7K0BPZ1)
  L-histidine = trans-urocanate + NH4(+) [RHEA:21232]
Step 2 of 3: urocanate hydratase (EC 4.2.1.49). Genes: hutU (ACRB68_12820, A0A7K0BPW7)
  4-imidazolone-5-propanoate = trans-urocanate + H2O [RHEA:13101]
